Ubiquinone biosynthesis in Candidatus Erwinia dacicola

Class: Cofactor biosynthesis. Proteins placed by automatic annotation (unreviewed entries).

Member: chorismate lyase (EC 4.1.3.40). Genes: ubiC (ACZ87_01931, A0A1E7YXK2)
  chorismate = 4-hydroxybenzoate + pyruvate [RHEA:16505]
Member: 4-hydroxybenzoate polyprenyltransferase (EC 2.5.1.39). Genes: ubiA (ACZ87_01932, A0A328TPC2)
  all-trans-octaprenyl diphosphate + 4-hydroxybenzoate = 4-hydroxy-3-(all-trans-octaprenyl)benzoate + diphosphate [RHEA:27782]
Member: 2-methoxy-6-polyprenyl-1,4-benzoquinol methylase (EC 2.1.1.201); demethylmenaquinone methyltransferase (EC 2.1.1.163). Genes: ubiE (ACZ87_00691, A0A1E7Z0D4)
  a 2-methoxy-6-(all-trans-polyprenyl)benzene-1,4-diol + S-adenosyl-L-methionine = a 5-methoxy-2-methyl-3-(all-trans-polyprenyl)benzene-1,4-diol + S-adenosyl-L-homocysteine + H(+) [RHEA:28286]
  a 2-demethylmenaquinol + S-adenosyl-L-methionine = a menaquinol + S-adenosyl-L-homocysteine + H(+) [RHEA:42640]
Member: 4-hydroxy-3-polyprenylbenzoate decarboxylase (EC 4.1.1.98). Genes: ubiD (ACZ87_02688, A0A1E7Z3Q5)
  a 4-hydroxy-3-(all-trans-polyprenyl)benzoate + H(+) = a 2-(all-trans-polyprenyl)phenol + CO2 [RHEA:41680]
Member: 3-demethylubiquinol 3-O-methyltransferase (EC 2.1.1.64); 2-polyprenyl-6-hydroxyphenol methylase (EC 2.1.1.222). Genes: ubiG (ACZ87_00819, A0A1E7Z1J9)
  a 3-demethylubiquinol + S-adenosyl-L-methionine = a ubiquinol + S-adenosyl-L-homocysteine + H(+) [RHEA:44380]
  a 3-(all-trans-polyprenyl)benzene-1,2-diol + S-adenosyl-L-methionine = a 2-methoxy-6-(all-trans-polyprenyl)phenol + S-adenosyl-L-homocysteine + H(+) [RHEA:31411]
Other members. Genes: ubiF (ACZ87_02126, A0A1E7YVL2), ubiK (ACZ87_01718, A0A1E7YVM8), ubiJ (ACZ87_00692, A0A1E7Z0F7), ubiB (ACZ87_00693, A0A1E7Z0S1), ACZ87_00796 (A0A1E7Z3M3), ACZ87_00797 (A0A1E7Z429)
